Pathway: Galactose metabolism - Thermofilum adornatum 1505
KEGG pathway tcb00052
Organism: Thermofilum adornatum 1505 (Prokaryotes > Archaea > Thermoproteota > Thermofilum)
Projected from a reference pathway through KEGG orthologs, so not all of it need apply to this organism.
Class: Metabolism > Carbohydrate metabolism

[UDP-Gal biosynthesis, Gal => UDP-Gal (module M00554, complete in this genome)]
1. alpha-D-Galactose => alpha-D-Galactose 1-phosphate. ATP + alpha-D-Galactose <=> ADP + alpha-D-Galactose 1-phosphate (R01092, EC 2.7.1.6). Catalysed by galactokinase: TCARB_0428.
2. alpha-D-Galactose 1-phosphate <=> UDP-alpha-D-galactose. UDP-glucose + alpha-D-Galactose 1-phosphate <=> D-Glucose 1-phosphate + UDP-alpha-D-galactose (R00955, EC 2.7.7.12). Catalysed by UDPglucose--hexose-1-phosphate uridylyltransferase: TCARB_0426, TCARB_1507.

[Further reactions]
  UDP-alpha-D-galactose <=> UDP-glucose. UDP-glucose <=> UDP-alpha-D-galactose (R00291, EC 5.1.3.2). Catalysed by UDP-glucose 4-epimerase: TCARB_0484, TCARB_0883.
  Lactose => alpha-D-Glucose + D-Galactose. Lactose + H2O <=> alpha-D-Glucose + D-Galactose (R01678, EC 3.2.1.23). Catalysed by beta-galactosidase: TCARB_1150, TCARB_0424.
  alpha-D-Glucose <=> alpha-D-Glucose 6-phosphate. ATP + alpha-D-Glucose <=> ADP + alpha-D-Glucose 6-phosphate (R01786, EC 2.7.1.2). Catalysed by glucokinase: TCARB_0273.
  Galactan => D-Galactose. Galactan + H2O <=> D-Galactose + Galactan (R01105, EC 3.2.1.23). Catalysed by beta-galactosidase: TCARB_1150, TCARB_0424.
  D-Glucose 1-phosphate <=> UDP-glucose. UTP + D-Glucose 1-phosphate <=> Diphosphate + UDP-glucose (R00289, EC 2.7.7.9). Catalysed by UTP--glucose-1-phosphate uridylyltransferase: TCARB_1239.

[Modules complete in this genome]
  UDP-Gal biosynthesis, Gal => UDP-Gal (M00554)
